Coenzyme A biosynthesis in Paenalicyclobacillus ferrooxydans

Class: Cofactor biosynthesis. Proteins placed by automatic annotation (unreviewed entries).

Sub-pathway: CoA from (R)-pantothenate
Step 1 of 5: pantothenate kinase (EC 2.7.1.33). Genes: coaA (AN477_19140, A0A0P9CGK6), coaX (AN477_12305, A0A0P9CKC5)
  (R)-pantothenate + ATP = (R)-4'-phosphopantothenate + ADP + H(+) [RHEA:16373]
Step 3 of 5: phosphopantothenoylcysteine decarboxylase (EC 4.1.1.36); phosphopantothenate--cysteine ligase (CTP) (EC 6.3.2.5). Genes: coaBC (AN477_03055, A0A0P9GVP1)
  N-[(R)-4-phosphopantothenoyl]-L-cysteine + H(+) = (R)-4'-phosphopantetheine + CO2 [RHEA:16793]
  (R)-4'-phosphopantothenate + L-cysteine + CTP = N-[(R)-4-phosphopantothenoyl]-L-cysteine + CMP + diphosphate + H(+) [RHEA:19397]
Step 4 of 5: pantetheine-phosphate adenylyltransferase (EC 2.7.7.3). Genes: coaD (AN477_03165, A0A0P9D7R8)
  (R)-4'-phosphopantetheine + ATP + H(+) = 3'-dephospho-CoA + diphosphate [RHEA:19801]
Step 5 of 5: dephospho-CoA kinase (EC 2.7.1.24). Genes: coaE (AN477_00050, A0A0P9D0W9)
  3'-dephospho-CoA + ATP = ADP + CoA + H(+) [RHEA:18245]
